EMBL GEMs Methylosinus trichosporium OB3b: Murein Biosynthesis
Organism: Methylosinus trichosporium OB3b
12 reactions and 9 genes.
The model file names no subsystems; reactions are grouped by the subsystem or pathway that their identifiers have in BiGG, VMH, KEGG or MetaCyc, so a group may be only a fragment of its pathway.

1. Murein D,D-carboxypeptidase (murein5p3p) (periplasm), EC 3.4.16.4
   H2O + Two linked disacharide pentapeptide and tripeptide murein units (uncrosslinked, middle of chain) -> D-Alanine + Two linked disacharide tetrapeptide and tripeptide murein units (uncrosslinked, middle of chain)  (periplasm)
   Genes: WP_003610824.1 or WP_003613199.1 or WP_003613617.1

2. Murein L,D-carboxypeptidase (murein4p3p) (periplasm), EC 3.4.17.13
   H2O + Two linked disacharide tetrapeptide and tripeptide murein units (uncrosslinked, middle of chain) -> D-Alanine + Two linked disacharide tripeptide murein units (uncrosslinked, middle of chain)  (periplasm)

3. Murein polymerizing transglycosylase
   2 Undecaprenyl-diphospho-N-acetylmuramoyl-(N-acetylglucosamine)-L-ala-D-glu-meso-2,6-diaminopimeloyl-D-ala-D-ala [cytosol] -> 2 H+ [cytosol] + 2 Undecaprenyl diphosphate [cytosol] + Two linked disacharide pentapeptide murein units (uncrosslinked, middle of chain) [periplasm]
   Genes: WP_003609050.1 or WP_003610351.1 or WP_003612337.1 or WP_004448595.1 or WP_024749473.1 or (WP_003609050.1 and WP_003613573.1) or (WP_003610351.1 and WP_003613573.1)

4. Murein crosslinking transpeptidase 1A:(A2pm->D-ala) (periplasm)
   Two linked disacharide pentapeptide murein units (uncrosslinked, middle of chain) -> D-Alanine + Two disacharide linked murein units, pentapeptide crosslinked tetrapeptide (A2pm->D-ala) (middle of chain)  (periplasm)
   Genes: WP_003610351.1

5. Murein D,D-carboxypeptidase (murein5px4p) (periplasm), EC 3.4.16.4
   H2O + Two disacharide linked murein units, pentapeptide crosslinked tetrapeptide (A2pm->D-ala) (middle of chain) -> D-Alanine + Two disacharide linked murein units, tetrapeptide corsslinked tetrapeptide (A2pm->D-ala) (middle of chain)  (periplasm)
   Genes: WP_003610824.1 or WP_003613199.1 or WP_003613617.1

6. Murein crosslinking transpeptidase 1B:(A2pm->A2pm) (periplasm)
   Two linked disacharide pentapeptide murein units (uncrosslinked, middle of chain) -> D-Alanyl-D-alanine + Two disacharide linked murein units, pentapeptide corsslinked tripeptide (A2pm->A2pm) (middle of chain)  (periplasm)
   Genes: WP_003610351.1

7. Murein D,D-carboxypeptidase (murein5p5p) (periplasm), EC 3.4.16.4
   H2O + Two linked disacharide pentapeptide murein units (uncrosslinked, middle of chain) -> D-Alanine + Two linked disacharide pentapeptide and tetrapeptide murein units (uncrosslinked, middle of chain)  (periplasm)
   Genes: WP_003610824.1 or WP_003613199.1 or WP_003613617.1

8. Murein D,D-carboxypeptidase (murein5p4p) (periplasm), EC 3.4.16.4
   H2O + Two linked disacharide pentapeptide and tetrapeptide murein units (uncrosslinked, middle of chain) -> D-Alanine + Two linked disacharide tetrapeptide murein units (uncrosslinked, middle of chain)  (periplasm)
   Genes: WP_003610824.1 or WP_003613199.1 or WP_003613617.1

9. Murein L,D-carboxypeptidase (murein4p4p) (periplasm), EC 3.4.17.13
   H2O + Two linked disacharide tetrapeptide murein units (uncrosslinked, middle of chain) -> D-Alanine + Two linked disacharide tetrapeptide and tripeptide murein units (uncrosslinked, middle of chain)  (periplasm)

10. Murein polymerizing transglycosylase 2 (three linked units)
   Undecaprenyl-diphospho-N-acetylmuramoyl-(N-acetylglucosamine)-L-ala-D-glu-meso-2,6-diaminopimeloyl-D-ala-D-ala [cytosol] + Two linked disacharide pentapeptide murein units (uncrosslinked, middle of chain) [periplasm] -> H+ [cytosol] + Undecaprenyl diphosphate [cytosol] + Three linked disacharide pentapeptide murein units (uncrosslinked, middle of chain) [periplasm]
   Genes: WP_003609050.1 or WP_003610351.1 or (WP_003609050.1 and WP_003613573.1) or (WP_003610351.1 and WP_003613573.1)

11. Murein crosslinking transpeptidase 1A:(A2pm->D-ala) (periplasm)
   Three linked disacharide pentapeptide murein units (uncrosslinked, middle of chain) -> 2 D-Alanine + Three disacharide linked murein units (pentapeptide crosslinked tetrapeptide (A2pm->D-ala) tetrapeptide corsslinked tetrapeptide (A2pm->D-ala)) (middle of chain)  (periplasm)
   Genes: WP_003610351.1

12. Murein D,D-carboxypeptidase (murein5px4px4p) (periplasm), EC 3.4.16.4
   H2O + Three disacharide linked murein units (pentapeptide crosslinked tetrapeptide (A2pm->D-ala) tetrapeptide corsslinked tetrapeptide (A2pm->D-ala)) (middle of chain) -> D-Alanine + Three disacharide linked murein units (tetrapeptide crosslinked tetrapeptide (A2pm->D-ala) & tetrapeptide corsslinked tetrapeptide (A2pm->D-ala)) (middle of chain)  (periplasm)
   Genes: WP_003610824.1 or WP_003613199.1 or WP_003613617.1